Dimethylallyl diphosphate biosynthesis in Marinomonas mediterranea MMB-1

Class: Isoprenoid biosynthesis. Proteins placed by automatic annotation (unreviewed entries).

Sub-pathway: dimethylallyl diphosphate from (2E)-4-hydroxy-3-methylbutenyl diphosphate
Step 1 of 1: 4-hydroxy-3-methylbut-2-enyl diphosphate reductase (EC 1.17.7.4). Genes: ispH (Marme_0300, F2JXV4)
  isopentenyl diphosphate + 2 oxidized [2Fe-2S]-[ferredoxin] + H2O = (2E)-4-hydroxy-3-methylbut-2-enyl diphosphate + 2 reduced [2Fe-2S]-[ferredoxin] + 2 H(+) [RHEA:24488]
  dimethylallyl diphosphate + 2 oxidized [2Fe-2S]-[ferredoxin] + H2O = (2E)-4-hydroxy-3-methylbut-2-enyl diphosphate + 2 reduced [2Fe-2S]-[ferredoxin] + 2 H(+) [RHEA:24825]
